FMN biosynthesis in Tabrizicola oligotrophica

Class: Cofactor biosynthesis. Proteins placed by automatic annotation (unreviewed entries).

Sub-pathway: FMN from riboflavin (ATP route)
Step 1 of 1: riboflavin kinase (EC 2.7.1.26); FAD synthase (EC 2.7.7.2). Genes: G4Z14_10480 (A0A6M0QW47)
  riboflavin + ATP = FMN + ADP + H(+) [RHEA:14357]
  FMN + ATP + H(+) = FAD + diphosphate [RHEA:17237]
